Organism: Gossypium raimondii
Source: PlantRegMap
Method: promoter scan with the factor's binding motif, no further support

Genes with the motif in their promoter (624):
Gorai.004G272500 Gorai.013G103100 Gorai.002G244000 Gorai.001G185300 Gorai.007G269800 Gorai.003G175300 Gorai.007G270500 Gorai.002G146100 Gorai.012G008100 Gorai.009G164900 Gorai.010G161600 Gorai.007G090400 Gorai.005G031800 Gorai.009G171500 Gorai.001G072100 Gorai.007G133300 Gorai.009G429400 Gorai.009G226100 Gorai.009G348400 Gorai.009G448100 Gorai.001G178200 Gorai.007G033000 Gorai.013G213100 Gorai.009G243300 Gorai.003G065200
Gorai.007G129000 Gorai.003G140800 Gorai.006G105000 Gorai.009G261800 Gorai.004G031900 Gorai.003G085500 Gorai.013G141700 Gorai.002G054800 Gorai.011G206300 Gorai.008G191900 Gorai.007G080600 Gorai.012G071900 Gorai.010G171900 Gorai.012G079000 Gorai.010G039300 Gorai.008G112800 Gorai.002G012100 Gorai.008G208800 Gorai.009G047400 Gorai.008G014000 Gorai.013G211100 Gorai.011G064900 Gorai.005G099600 Gorai.003G117200 Gorai.005G134500
Gorai.006G165500 Gorai.010G011500 Gorai.011G275100 Gorai.004G284300 Gorai.005G139400 Gorai.009G065000 Gorai.012G051500 Gorai.001G106600 Gorai.004G266300 Gorai.013G183100 Gorai.002G165600 Gorai.002G248400 Gorai.011G125600 Gorai.008G109100 Gorai.012G160000 Gorai.002G064800 Gorai.011G133500 Gorai.007G162000 Gorai.004G002000 Gorai.009G261000 Gorai.005G039100 Gorai.002G090500 Gorai.010G163700 Gorai.009G074500 Gorai.007G331000
Gorai.010G050300 Gorai.009G107100 Gorai.011G016900 Gorai.001G039500 Gorai.004G190500 Gorai.006G037200 Gorai.007G095300 Gorai.011G074700 Gorai.004G187200 Gorai.002G229900 Gorai.N006600 Gorai.004G278300 Gorai.012G182100 Gorai.N011700 Gorai.003G135800 Gorai.010G061300 Gorai.009G002200 Gorai.013G184600 Gorai.012G066500 Gorai.009G059600 Gorai.005G070600 Gorai.008G278100 Gorai.009G447100 Gorai.008G039000 Gorai.009G345200
Gorai.002G217400 Gorai.009G184300 Gorai.002G164600 Gorai.007G234200 Gorai.009G311600 Gorai.005G249700 Gorai.009G053600 Gorai.006G230300 Gorai.011G071500 Gorai.002G005000 Gorai.010G074900 Gorai.008G051200 Gorai.013G266600 Gorai.005G040900 Gorai.006G270000 Gorai.013G017000 Gorai.002G009900 Gorai.012G017000 Gorai.002G089100 Gorai.008G232600 Gorai.009G265600 Gorai.007G161000 Gorai.005G085300 Gorai.011G256400 Gorai.009G419500
Gorai.006G224600 Gorai.006G144200 Gorai.005G241700 Gorai.004G159600 Gorai.009G253200 Gorai.007G264900 Gorai.012G057100 Gorai.001G202700 Gorai.005G108600 Gorai.012G172200 Gorai.005G267500 Gorai.002G040300 Gorai.008G153600 Gorai.012G021200 Gorai.008G115100 Gorai.003G084600 Gorai.004G111500 Gorai.008G297300 Gorai.012G167300 Gorai.008G021100 Gorai.001G154100 Gorai.011G258000 Gorai.007G164100 Gorai.013G139400 Gorai.001G037100
Gorai.009G297900 Gorai.011G287500 Gorai.008G191800 Gorai.007G208200 Gorai.008G100400 Gorai.013G034900 Gorai.006G109700 Gorai.002G196100 Gorai.007G296800 Gorai.006G072100 Gorai.008G151800 Gorai.010G019200 Gorai.009G386100 Gorai.011G079900 Gorai.009G115900 Gorai.013G217600 Gorai.009G364200 Gorai.007G269400 Gorai.013G062700 Gorai.011G210100 Gorai.006G062300 Gorai.013G176900 Gorai.009G186800 Gorai.008G167900 Gorai.002G258300
Gorai.005G244700 Gorai.002G236800 Gorai.003G024300 Gorai.007G080800 Gorai.007G103400 Gorai.005G080100 Gorai.004G131300 Gorai.002G119800 Gorai.001G041200 Gorai.009G074700 Gorai.010G008800 Gorai.005G182900 Gorai.009G440200 Gorai.006G148000 Gorai.007G051700 Gorai.001G230300 Gorai.010G039400 Gorai.005G214900 Gorai.003G001500 Gorai.008G092900 Gorai.009G266200 Gorai.007G061300 Gorai.004G016300 Gorai.005G103400 Gorai.004G118500
Gorai.006G068900 Gorai.004G202200 Gorai.009G156600 Gorai.004G032100 Gorai.009G160200 Gorai.007G101800 Gorai.001G204500 Gorai.011G012500 Gorai.001G030900 Gorai.012G109800 Gorai.010G167700 Gorai.008G260800 Gorai.004G079200 Gorai.012G033400 Gorai.003G021700 Gorai.008G203300 Gorai.009G239600 Gorai.002G166900 Gorai.003G136300 Gorai.005G101400 Gorai.003G165200 Gorai.010G119100 Gorai.012G163100 Gorai.003G115300 Gorai.003G063700
Gorai.006G172900 Gorai.005G224500 Gorai.010G065500 Gorai.003G113200 Gorai.013G110200 Gorai.007G221800 Gorai.004G118600 Gorai.008G056600 Gorai.009G138900 Gorai.009G091000 Gorai.010G159600 Gorai.013G106500 Gorai.005G104700 Gorai.002G150300 Gorai.007G099600 Gorai.007G365000 Gorai.009G082600 Gorai.002G205500 Gorai.008G172600 Gorai.011G094400 Gorai.004G147800 Gorai.007G151300 Gorai.010G176100 Gorai.010G035500 Gorai.007G370100
Gorai.007G039900 Gorai.010G219800 Gorai.008G169200 Gorai.007G106600 Gorai.008G004800 Gorai.004G119300 Gorai.007G023000 Gorai.008G145400 Gorai.005G050600 Gorai.005G105800 Gorai.007G006200 Gorai.011G157800 Gorai.009G108300 Gorai.012G060600 Gorai.009G131700 Gorai.003G154600 Gorai.001G162500 Gorai.003G062200 Gorai.008G016300 Gorai.009G254600 Gorai.009G363600 Gorai.003G022800 Gorai.008G222800 Gorai.009G435600 Gorai.007G302900
Gorai.007G253600 Gorai.005G016300 Gorai.010G203500 Gorai.010G202200 Gorai.005G036800 Gorai.011G265500 Gorai.002G078400 Gorai.013G237200 Gorai.007G269500 Gorai.004G211900 Gorai.010G249400 Gorai.002G201500 Gorai.006G023100 Gorai.007G192400 Gorai.004G005200 Gorai.002G103700 Gorai.004G160100 Gorai.009G003100 Gorai.004G112000 Gorai.002G245600 Gorai.008G108800 Gorai.008G094400 Gorai.011G291700 Gorai.009G240700 Gorai.011G227600
Gorai.001G032300 Gorai.008G076500 Gorai.003G144100 Gorai.001G091700 Gorai.008G106700 Gorai.001G003000 Gorai.013G047700 Gorai.005G048600 Gorai.005G043100 Gorai.006G113000 Gorai.009G214800 Gorai.011G071300 Gorai.003G118400 Gorai.003G052600 Gorai.009G227100 Gorai.009G215200 Gorai.005G191600 Gorai.012G096400 Gorai.004G209100 Gorai.007G220100 Gorai.004G119500 Gorai.009G445100 Gorai.002G144700 Gorai.013G060400 Gorai.005G125200
Gorai.008G270600 Gorai.009G095600 Gorai.011G252400 Gorai.012G094600 Gorai.013G202900 Gorai.009G386600 Gorai.002G222200 Gorai.011G203900 Gorai.011G273900 Gorai.010G057000 Gorai.012G067500 Gorai.001G210700 Gorai.005G075000 Gorai.007G248700 Gorai.001G000900 Gorai.011G133300 Gorai.008G040600 Gorai.011G228100 Gorai.005G036600 Gorai.010G066300 Gorai.006G050800 Gorai.001G119600 Gorai.013G063600 Gorai.004G009600 Gorai.008G026300
Gorai.012G091100 Gorai.011G017800 Gorai.009G149000 Gorai.007G243600 Gorai.005G118500 Gorai.005G112800 Gorai.006G063600 Gorai.004G265900 Gorai.011G031900 Gorai.009G252600 Gorai.005G119300 Gorai.002G033800 Gorai.006G071600 Gorai.001G210200 Gorai.013G012400 Gorai.001G214900 Gorai.001G105100 Gorai.006G047500 Gorai.006G117400 Gorai.008G269400 Gorai.001G030000 Gorai.012G126800 Gorai.006G182700 Gorai.008G007700 Gorai.013G004300
Gorai.010G013700 Gorai.002G134800 Gorai.004G252600 Gorai.007G088500 Gorai.006G071000 Gorai.012G070600 Gorai.010G039200 Gorai.006G171700 Gorai.007G092300 Gorai.009G033800 Gorai.001G239800 Gorai.004G205400 Gorai.003G042600 Gorai.007G270100 Gorai.008G100800 Gorai.008G127100 Gorai.009G210800 Gorai.012G123600 Gorai.006G039800 Gorai.002G127600 Gorai.001G238700 Gorai.003G170700 Gorai.013G160400 Gorai.011G007800 Gorai.003G000300
Gorai.013G028300 Gorai.013G079200 Gorai.009G103100 Gorai.008G149200 Gorai.009G385000 Gorai.011G213500 Gorai.008G010000 Gorai.004G277000 Gorai.011G059900 Gorai.011G015600 Gorai.011G125500 Gorai.002G047800 Gorai.009G447600 Gorai.007G036400 Gorai.011G003400 Gorai.009G028200 Gorai.009G182400 Gorai.001G260000 Gorai.005G227400 Gorai.008G287000 Gorai.004G163400 Gorai.004G228800 Gorai.001G002900 Gorai.008G227700 Gorai.005G165300
Gorai.001G059000 Gorai.005G265100 Gorai.011G051500 Gorai.013G141400 Gorai.010G171100 Gorai.013G100900 Gorai.009G176800 Gorai.012G132200 Gorai.009G084900 Gorai.002G228200 Gorai.009G191200 Gorai.010G221900 Gorai.012G112500 Gorai.012G037600 Gorai.005G037300 Gorai.002G137000 Gorai.011G232900 Gorai.006G071500 Gorai.007G263600 Gorai.003G055300 Gorai.005G174200 Gorai.007G126600 Gorai.005G172300 Gorai.001G271000 Gorai.003G092100
Gorai.002G173400 Gorai.013G099100 Gorai.011G264400 Gorai.009G099400 Gorai.012G116400 Gorai.005G036100 Gorai.008G100200 Gorai.006G143100 Gorai.008G176300 Gorai.006G106500 Gorai.009G002300 Gorai.006G033200 Gorai.002G178300 Gorai.004G013600 Gorai.005G169700 Gorai.013G013600 Gorai.008G275000 Gorai.009G219300 Gorai.004G196200 Gorai.007G115900 Gorai.007G284500 Gorai.009G168700 Gorai.002G110900 Gorai.013G097400 Gorai.009G444900
Gorai.009G080500 Gorai.010G029500 Gorai.008G266600 Gorai.011G125100 Gorai.004G150400 Gorai.003G125600 Gorai.003G135700 Gorai.009G302700 Gorai.002G063100 Gorai.012G131700 Gorai.010G216700 Gorai.010G195000 Gorai.012G067600 Gorai.012G041800 Gorai.009G276100 Gorai.009G308100 Gorai.006G045600 Gorai.008G047500 Gorai.013G120300 Gorai.003G081600 Gorai.001G161500 Gorai.013G161600 Gorai.008G029100 Gorai.012G165300 Gorai.012G155800
Gorai.002G058200 Gorai.009G270800 Gorai.009G009500 Gorai.009G446400 Gorai.002G048900 Gorai.013G090400 Gorai.009G062700 Gorai.008G125000 Gorai.002G033400 Gorai.007G352100 Gorai.011G211400 Gorai.006G027900 Gorai.009G193100 Gorai.006G105700 Gorai.006G108800 Gorai.001G155700 Gorai.002G178800 Gorai.002G099800 Gorai.011G098500 Gorai.004G117000 Gorai.003G071100 Gorai.009G287400 Gorai.007G270800 Gorai.004G045300 Gorai.012G011900
Gorai.005G126400 Gorai.009G436000 Gorai.008G145200 Gorai.012G137400 Gorai.003G134900 Gorai.006G223000 Gorai.010G247800 Gorai.001G010000 Gorai.007G232600 Gorai.010G146400 Gorai.007G339300 Gorai.010G066400 Gorai.005G237800 Gorai.004G230700 Gorai.011G199500 Gorai.002G192500 Gorai.001G235700 Gorai.011G227900 Gorai.002G161800 Gorai.002G162000 Gorai.004G177700 Gorai.004G170800 Gorai.003G180900 Gorai.005G118800 Gorai.003G139100
Gorai.009G440900 Gorai.001G261800 Gorai.007G321000 Gorai.007G099900 Gorai.001G173200 Gorai.008G085000 Gorai.009G214200 Gorai.008G087900 Gorai.010G197500 Gorai.002G190300 Gorai.009G237200 Gorai.008G241200 Gorai.001G116300 Gorai.001G087100 Gorai.012G017400 Gorai.011G055300 Gorai.006G148300 Gorai.009G193700 Gorai.009G094300 Gorai.006G135600 Gorai.008G217500 Gorai.005G203000 Gorai.010G019100 Gorai.009G059800 Gorai.012G139900
Gorai.009G059900 Gorai.006G013900 Gorai.007G076700 Gorai.007G127600 Gorai.013G028200 Gorai.004G141300 Gorai.007G194400 Gorai.008G072200 Gorai.001G210100 Gorai.010G061700 Gorai.011G044400 Gorai.006G249100 Gorai.002G153500 Gorai.002G123700 Gorai.012G012200 Gorai.009G057200 Gorai.005G250500 Gorai.009G054000 Gorai.001G029600 Gorai.013G105100 Gorai.004G167600 Gorai.011G088500 Gorai.001G014600 Gorai.005G099500 Gorai.007G270700
Gorai.001G143800 Gorai.005G226600 Gorai.001G053900 Gorai.005G053100 Gorai.004G287400 Gorai.005G051200 Gorai.008G129700 Gorai.011G240700 Gorai.011G278500 Gorai.013G098400 Gorai.007G052900 Gorai.009G079100 Gorai.011G287200 Gorai.009G149700 Gorai.002G190400 Gorai.009G440000 Gorai.008G113900 Gorai.006G220600 Gorai.002G078300 Gorai.013G259800 Gorai.003G095600 Gorai.004G212700 Gorai.009G174500 Gorai.013G189500

Regulon: Gorai.010G121800 targets
